Organism: Hymenobacter metallilatus. Proteins placed by automatic annotation (unreviewed entries).

Sub-pathway: lipid IV(A) from (3R)-3-hydroxytetradecanoyl-[acyl-carrier-protein] and UDP-N-acetyl-alpha-D-glucosamine
Step 2 of 6: UDP-3-O-acyl-N-acetylglucosamine deacetylase (EC 3.5.1.108); 3-hydroxyacyl-[acyl-carrier-protein] dehydratase (EC 4.2.1.59). Genes: fabZ (EI290_11135, A0A428JKH7)
  a UDP-3-O-[(3R)-3-hydroxyacyl]-N-acetyl-alpha-D-glucosamine + H2O = a UDP-3-O-[(3R)-3-hydroxyacyl]-alpha-D-glucosamine + acetate [RHEA:67816]
  a (3R)-hydroxyacyl-[ACP] = a (2E)-enoyl-[ACP] + H2O [RHEA:13097]
Step 6 of 6: tetraacyldisaccharide 4'-kinase (EC 2.7.1.130). Genes: lpxK (EI290_20415, A0A3R9LPC8)
  a lipid A disaccharide + ATP = a lipid IVA + ADP + H(+) [RHEA:67840]

Pathway: lipid IV(A) biosynthesis (glycolipid biosynthesis) in Hymenobacter metallilatus.
